Pathway: Glycolysis / Gluconeogenesis - Trametes versicolor
KEGG pathway tvs00010
Organism: Trametes versicolor (Eukaryotes > Fungi > Basidiomycetes > Agaricomycetes)
The steps and any description are KEGG's general ones. This genome's genes are matched to them by orthology.
Only part of this genome's gene assignments is listed here.
Class: Metabolism > Carbohydrate metabolism

Glycolysis (Embden-Meyerhof pathway), glucose => pyruvate (module M00001, complete in this genome)
(1) alpha-D-Glucose => alpha-D-Glucose 6-phosphate. ATP + alpha-D-Glucose <=> ADP + alpha-D-Glucose 6-phosphate (R01786, EC 2.7.1.1). Catalysed by hexokinase: TRAVEDRAFT_116044, TRAVEDRAFT_156755.
(2) alpha-D-Glucose 6-phosphate <=> D-Fructose 6-phosphate (R13199, EC 5.3.1.9). Catalysed by glucose-6-phosphate isomerase: TRAVEDRAFT_171831.
(3) D-Fructose 6-phosphate => D-Fructose 1,6-bisphosphate. ATP + D-Fructose 6-phosphate <=> ADP + D-Fructose 1,6-bisphosphate (R00756, EC 2.7.1.11). Catalysed by 6-phosphofructokinase 1: TRAVEDRAFT_29629.
(4) D-Fructose 1,6-bisphosphate <=> Glycerone phosphate + D-Glyceraldehyde 3-phosphate (R01068, EC 4.1.2.13). Catalysed by fructose-bisphosphate aldolase, class II: TRAVEDRAFT_147704, TRAVEDRAFT_31116.
(5) Glycerone phosphate <=> D-Glyceraldehyde 3-phosphate. D-Glyceraldehyde 3-phosphate <=> Glycerone phosphate (R01015, EC 5.3.1.1). Catalysed by triosephosphate isomerase (TIM): TRAVEDRAFT_171695.
(6) D-Glyceraldehyde 3-phosphate <=> 3-Phospho-D-glyceroyl phosphate. D-Glyceraldehyde 3-phosphate + Orthophosphate + NAD+ <=> 3-Phospho-D-glyceroyl phosphate + NADH + H+ (R01061, EC 1.2.1.12). Catalysed by glyceraldehyde 3-phosphate dehydrogenase (phosphorylating): TRAVEDRAFT_30062.
(7) 3-Phospho-D-glyceroyl phosphate <=> 3-Phospho-D-glycerate. ATP + 3-Phospho-D-glycerate <=> ADP + 3-Phospho-D-glyceroyl phosphate (R01512, EC 2.7.2.3). Catalysed by phosphoglycerate kinase: TRAVEDRAFT_146294.
(8) 3-Phospho-D-glycerate <=> 2-Phospho-D-glycerate. 2-Phospho-D-glycerate <=> 3-Phospho-D-glycerate (R01518, EC 5.4.2.11, 5.4.2.12). Catalysed by 2,3-bisphosphoglycerate-independent phosphoglycerate mutase: TRAVEDRAFT_25215; 2,3-bisphosphoglycerate-dependent phosphoglycerate mutase: TRAVEDRAFT_35966.
(9) 2-Phospho-D-glycerate <=> Phosphoenolpyruvate. 2-Phospho-D-glycerate <=> Phosphoenolpyruvate + H2O (R00658, EC 4.2.1.11). Catalysed by enolase 1/2/3: TRAVEDRAFT_54983.
(10) Phosphoenolpyruvate => Pyruvate. ATP + Pyruvate <=> ADP + Phosphoenolpyruvate (R00200, EC 2.7.1.40). Catalysed by pyruvate kinase: TRAVEDRAFT_110904.

Gluconeogenesis, oxaloacetate => fructose-6P (module M00003, complete in this genome)
(1) Oxaloacetate => Phosphoenolpyruvate. ATP + Oxaloacetate <=> ADP + Phosphoenolpyruvate + CO2 (R00341, EC 4.1.1.49). Catalysed by phosphoenolpyruvate carboxykinase (ATP): TRAVEDRAFT_69281.
(2) Phosphoenolpyruvate <=> 2-Phospho-D-glycerate. Reaction R00658 (TRAVEDRAFT_54983), as in step 9 of module M00001.
(3) 2-Phospho-D-glycerate <=> 3-Phospho-D-glycerate. Reaction R01518 (TRAVEDRAFT_25215, TRAVEDRAFT_35966), as in step 8 of module M00001.
(4) 3-Phospho-D-glycerate <=> 3-Phospho-D-glyceroyl phosphate. Reaction R01512 (TRAVEDRAFT_146294), as in step 7 of module M00001.
(5) 3-Phospho-D-glyceroyl phosphate <=> D-Glyceraldehyde 3-phosphate. Reaction R01061 (TRAVEDRAFT_30062), as in step 6 of module M00001.
(6) D-Glyceraldehyde 3-phosphate <=> Glycerone phosphate. Reaction R01015 (TRAVEDRAFT_171695), as in step 5 of module M00001.
(7) Glycerone phosphate + D-Glyceraldehyde 3-phosphate <=> D-Fructose 1,6-bisphosphate. Reaction R01068 (TRAVEDRAFT_147704, TRAVEDRAFT_31116), as in step 4 of module M00001.
(8) D-Fructose 1,6-bisphosphate => D-Fructose 6-phosphate. D-Fructose 1,6-bisphosphate + H2O <=> D-Fructose 6-phosphate + Orthophosphate (R00762, EC 3.1.3.11). Catalysed by fructose-1,6-bisphosphatase I: TRAVEDRAFT_70572.

Pyruvate oxidation, pyruvate => acetyl-CoA (module M00307, complete in this genome)
(1) Pyruvate + Thiamin diphosphate => 2-(alpha-Hydroxyethyl)thiamine diphosphate. Pyruvate + Thiamin diphosphate <=> 2-(alpha-Hydroxyethyl)thiamine diphosphate + CO2 (R00014, EC 1.2.4.1). Catalysed by pyruvate dehydrogenase E1 component subunit alpha: TRAVEDRAFT_27891; pyruvate dehydrogenase E1 component subunit beta: TRAVEDRAFT_116783.
(2) 2-(alpha-Hydroxyethyl)thiamine diphosphate + Enzyme N6-(lipoyl)lysine <=> [Dihydrolipoyllysine-residue acetyltransferase] S-acetyldihydrolipoyllysine + Thiamin diphosphate (R03270, EC 1.2.4.1). Catalysed by pyruvate dehydrogenase E1 component subunit alpha: TRAVEDRAFT_27891; pyruvate dehydrogenase E1 component subunit beta: TRAVEDRAFT_116783.
(3) [Dihydrolipoyllysine-residue acetyltransferase] S-acetyldihydrolipoyllysine <=> Acetyl-CoA + Enzyme N6-(dihydrolipoyl)lysine. Acetyl-CoA + Enzyme N6-(dihydrolipoyl)lysine <=> CoA + [Dihydrolipoyllysine-residue acetyltransferase] S-acetyldihydrolipoyllysine (R02569, EC 2.3.1.12). Catalysed by pyruvate dehydrogenase E2 component (dihydrolipoyllysine-residue acetyltransferase): TRAVEDRAFT_139210.
Alternative to steps 1-3: Pyruvate => Acetyl-CoA. Pyruvate + CoA + NAD+ <=> Acetyl-CoA + CO2 + NADH + H+ (R00209, EC 1.2.1.104). Catalysed by pyruvate dehydrogenase E1 component subunit alpha: TRAVEDRAFT_27891; pyruvate dehydrogenase E1 component subunit beta: TRAVEDRAFT_116783; dihydrolipoyl dehydrogenase: TRAVEDRAFT_127790; pyruvate dehydrogenase E2 component (dihydrolipoyllysine-residue acetyltransferase): TRAVEDRAFT_139210.
(4) Enzyme N6-(dihydrolipoyl)lysine <=> Enzyme N6-(lipoyl)lysine. Enzyme N6-(dihydrolipoyl)lysine + NAD+ <=> Enzyme N6-(lipoyl)lysine + NADH + H+ (R07618, EC 1.8.1.4). Catalysed by dihydrolipoyl dehydrogenase: TRAVEDRAFT_127790.

Further reactions
alpha-D-Glucose <=> beta-D-Glucose (R01602, EC 5.1.3.3). Catalysed by aldose 1-epimerase: TRAVEDRAFT_72364.
beta-D-Glucose => beta-D-Glucose 6-phosphate. ATP + beta-D-Glucose <=> ADP + beta-D-Glucose 6-phosphate (R01600, EC 2.7.1.1). Catalysed by hexokinase: TRAVEDRAFT_116044, TRAVEDRAFT_156755.
alpha-D-Glucose 6-phosphate <=> beta-D-Glucose 6-phosphate (R02739, EC 5.1.3.15, 5.3.1.9). Catalysed by glucose-6-phosphate 1-epimerase: TRAVEDRAFT_159203; glucose-6-phosphate isomerase: TRAVEDRAFT_171831.
alpha-D-Glucose 6-phosphate <=> beta-D-Fructose 6-phosphate (R02740, EC 5.3.1.9). Catalysed by glucose-6-phosphate isomerase: TRAVEDRAFT_171831.
Acetate => Acetyl-CoA. ATP + Acetate + CoA <=> AMP + Diphosphate + Acetyl-CoA (R00235, EC 6.2.1.1). Catalysed by acetyl-CoA synthetase: TRAVEDRAFT_67500.
Acetaldehyde <=> Acetate. Acetaldehyde + NAD+ + H2O <=> Acetate + NADH + H+ (R00710, EC 1.2.1.3). Catalysed by aldehyde dehydrogenase (NAD+): TRAVEDRAFT_136228, TRAVEDRAFT_26150, TRAVEDRAFT_27280, TRAVEDRAFT_41006; aldehyde dehydrogenase family 7 member A1: TRAVEDRAFT_31575.
Ethanol <=> Acetaldehyde. Ethanol + NADP+ <=> Acetaldehyde + NADPH + H+ (R00746, EC 1.1.1.2). Catalysed by alcohol dehydrogenase (NADP+): TRAVEDRAFT_146650, TRAVEDRAFT_16319, TRAVEDRAFT_29117, TRAVEDRAFT_42893, TRAVEDRAFT_55968.
Ethanol <=> Acetaldehyde. Ethanol + NAD+ <=> Acetaldehyde + NADH + H+ (R00754, EC 1.1.1.1). Catalysed by S-(hydroxymethyl)glutathione dehydrogenase / alcohol dehydrogenase: TRAVEDRAFT_18373; alcohol dehydrogenase, propanol-preferring: TRAVEDRAFT_131096, TRAVEDRAFT_17281, TRAVEDRAFT_21419, TRAVEDRAFT_34454, TRAVEDRAFT_43004, TRAVEDRAFT_43017, TRAVEDRAFT_43593, TRAVEDRAFT_69342.
D-Glucose 1-phosphate <=> alpha-D-Glucose 6-phosphate (R00959, EC 5.4.2.2). Catalysed by phosphoglucomutase: TRAVEDRAFT_157183.

Modules complete in this genome
Glycolysis, core module involving three-carbon compounds (M00002)
Gluconeogenesis, oxaloacetate => fructose-6P (M00003)
Glycolysis (Embden-Meyerhof pathway), glucose => pyruvate (M00001)
Pyruvate oxidation, pyruvate => acetyl-CoA (M00307)
